One subsystem of EMBL GEMs Belnapia moabensis DSM 16746, a genome-scale metabolic model of Belnapia moabensis DSM 16746: 19 reactions and 29 genes.
The model file names no subsystems; reactions are grouped by the subsystem or pathway that their identifiers have in BiGG, VMH, KEGG or MetaCyc, so a group may be only a fragment of its pathway.

1. Cytochrome oxidase bd (ubiquinol-8: 2 protons) (periplasm)
   2 H+ [cytosol] + 0.5 O2 [cytosol] + Ubiquinol-8 [cytosol] => H2O [cytosol] + Ubiquinone-8 [cytosol] + 2 H+ [periplasm]
   Genes: WP_043340257.1 and WP_043340259.1

2. Glycerol-3-phosphate dehydrogenase (ubiquinone-8)
   Glycerol 3-phosphate + Ubiquinone-8 => Dihydroxyacetone phosphate + Ubiquinol-8  (cytosol)
   Genes: WP_043339456.1

3. Glucose dehydrogenase (ubiquinone-8 as acceptor) (periplasm)
   Ubiquinone-8 [cytosol] + D-Glucose [periplasm] + H2O [periplasm] => Ubiquinol-8 [cytosol] + D-Gluconate [periplasm] + H+ [periplasm]
   Genes: WP_043337533.1

4. L-Lactate dehydrogenase (ubiquinone), EC 1.1.2.3
   L-Lactate + Ubiquinone-8 => Pyruvate + Ubiquinol-8  (cytosol)
   Genes: WP_052389088.1 or WP_084112254.1 or (WP_043335860.1 and WP_043336905.1 and WP_084112339.1)

5. Pyruvate oxidase
   H2O + Pyruvate + Ubiquinone-8 => Acetate + CO2 + Ubiquinol-8  (cytosol)
   Genes: WP_043341403.1 or WP_043344016.1

6. L-Lactate dehydrogenase (menaquinone), EC 1.1.2.3
   L-Lactate + Menaquinone 8 => Menaquinol 8 + Pyruvate  (cytosol)
   Genes: WP_052389088.1 or WP_084112254.1 or (WP_043335860.1 and WP_043336905.1 and WP_084112339.1)

7. NADH dehydrogenase (menaquinone-8 & 0 protons)
   H+ + Menaquinone 8 + NADH => Menaquinol 8 + NAD+  (cytosol)
   Genes: WP_043337813.1 or WP_052389414.1

8. NADH dehydrogenase (ubiquinone-8 )
   H+ + NADH + Ubiquinone-8 => NAD+ + Ubiquinol-8  (cytosol)
   Genes: WP_052389414.1

9. NADPH Quinone Reductase (Ubiquinone-8)
   H+ + NADPH + Ubiquinone-8 => NADP+ + Ubiquinol-8  (cytosol)
   Genes: WP_043336696.1 or WP_043338691.1

10. NADPH Quinone Reductase (Menaquinone-8)
   H+ + Menaquinone 8 + NADPH => Menaquinol 8 + NADP+  (cytosol)
   Genes: WP_043337813.1

11. NAD transhydrogenase, EC 1.6.1.3
   NAD+ + NADPH => NADH + NADP+  (cytosol)
   Genes: WP_043336265.1 and WP_043336269.1

12. QRr
   H+ + NADPH + Ubiquinone => NADP+ + Ubiquinol  (cytosol)
   Genes: WP_052389370.1

13. NAD(P) transhydrogenase, EC 1.6.1.1
   NADH [cytosol] + NADP+ [cytosol] + 2 H+ [extracellular space] => 2 H+ [cytosol] + NAD+ [cytosol] + NADPH [cytosol]
   Genes: WP_043336265.1 and WP_043336269.1

14. NAD(P) transhydrogenase (periplasm), EC 1.6.1.1
   NADH [cytosol] + NADP+ [cytosol] + 2 H+ [periplasm] => 2 H+ [cytosol] + NAD+ [cytosol] + NADPH [cytosol]
   Genes: WP_043336265.1 and WP_043336269.1

15. Thioredoxin reductase (NADPH), EC 1.8.1.9
   H+ + NADPH + Oxidized thioredoxin => NADP+ + Reduced thioredoxin  (cytosol)
   Genes: WP_043338229.1 or WP_043338474.1 or WP_043340350.1 or WP_052389209.1 or WP_052389437.1 or WP_084112463.1 or (WP_043338229.1 and WP_084112463.1) or (WP_043339527.1 and WP_084112463.1)

16. CYO1a
   2 H+ [cytosol] + 2 Ferricytochrome c [cytosol] + Ubiquinol [cytosol] => 2 H+ [extracellular space] + 2 Ferrocytochrome c C42H53FeN8O6S2 [cytosol] + Ubiquinone [cytosol]

17. CYO1b
   0.5 O2 + 2 Ferrocytochrome c C42H53FeN8O6S2 => H2O + 2 Ferricytochrome c  (cytosol)
   Genes: WP_043338069.1 and WP_043338071.1 and WP_043338073.1 and WP_084112421.1

18. NADH dehydrogenase (demethylmenaquinone-8 & 0 protons)
   2-Demethylmenaquinone 8 + H+ + NADH => 2-Demethylmenaquinol 8 + NAD+  (cytosol)
   Genes: WP_052389414.1

19. Tetrathionate Dehydrogenase Demethylmenaquinol 8 periplasm
   2-Demethylmenaquinol 8 [cytosol] + Tetrathionate [periplasm] => 2-Demethylmenaquinone 8 [cytosol] + 2 H+ [periplasm] + 2 Thiosulfate [periplasm]

Genes: WP_043338069.1, WP_043338071.1, WP_043338073.1, WP_084112421.1, WP_043340257.1, WP_043340259.1, WP_043339456.1, WP_043337533.1, WP_052389088.1, WP_084112254.1, WP_043335860.1, WP_043336905.1, WP_084112339.1, WP_043337813.1, WP_052389414.1, WP_043336696.1, WP_043338691.1, WP_043336265.1, WP_043336269.1, WP_043341403.1, WP_043344016.1, WP_052389370.1, WP_043338229.1, WP_043338474.1, WP_043340350.1, WP_052389209.1, WP_052389437.1, WP_084112463.1, WP_043339527.1

Subsystem: Oxidative Phosphorylation